A KEGG organism pathway
Organism: Cellulomonas palmilytica (Prokaryotes > Bacteria > Actinomycetota > Cellulomonas)
Genes are placed on KEGG's reference pathway by orthology. The organism may not use every step.

Reactions:
- L-Aspartate => 4-Phospho-L-aspartate. ATP + L-Aspartate <=> ADP + 4-Phospho-L-aspartate (R00480, EC 2.7.2.4). Catalysed by aspartate kinase: F1D97_01045.
- Sulfate => Adenylyl sulfate. ATP + Sulfate <=> Diphosphate + Adenylyl sulfate (R00529, EC 2.7.7.4). Catalysed by sulfate adenylyltransferase subunit 1: F1D97_12465, F1D97_14695; sulfate adenylyltransferase subunit 2: cysD (F1D97_12460), cysD (F1D97_14700); sulfate adenylyltransferase: cysC (F1D97_14725).
- Pyruvate + L-Aspartate 4-semialdehyde => (2S,4S)-4-Hydroxy-2,3,4,5-tetrahydrodipicolinate. L-Aspartate 4-semialdehyde + Pyruvate <=> (2S,4S)-4-Hydroxy-2,3,4,5-tetrahydrodipicolinate + H2O (R10147, EC 4.3.3.7). Catalysed by 4-hydroxy-tetrahydrodipicolinate synthase: dapA (F1D97_09815).
- (2S,4S)-4-Hydroxy-2,3,4,5-tetrahydrodipicolinate => 2,3,4,5-Tetrahydrodipicolinate. 2,3,4,5-Tetrahydrodipicolinate + NAD+ + H2O <=> (2S,4S)-4-Hydroxy-2,3,4,5-tetrahydrodipicolinate + NADH + H+ (R04198, EC 1.17.1.8). Catalysed by 4-hydroxy-tetrahydrodipicolinate reductase: F1D97_09775.
- (2S,4S)-4-Hydroxy-2,3,4,5-tetrahydrodipicolinate => 2,3,4,5-Tetrahydrodipicolinate. 2,3,4,5-Tetrahydrodipicolinate + NADP+ + H2O <=> (2S,4S)-4-Hydroxy-2,3,4,5-tetrahydrodipicolinate + NADPH + H+ (R04199, EC 1.17.1.8). Catalysed by 4-hydroxy-tetrahydrodipicolinate reductase: F1D97_09775.

Other genes on the map:
- F1D97_01040: aspartate-semialdehyde dehydrogenase [K00133; EC 1.2.1.11]

The pathway described above: Monobactam biosynthesis - Cellulomonas palmilytica
KEGG pathway cpal00261
Class: Metabolism > Biosynthesis of other secondary metabolites
